L-methionine biosynthesis via salvage pathway in Tenuibacillus multivorans

Class: Amino-acid biosynthesis. Proteins placed by automatic annotation (unreviewed entries).

Sub-pathway: S-methyl-5-thio-alpha-D-ribose 1-phosphate from S-methyl-5'-thioadenosine (hydrolase route)
Step 1 of 2: adenosylhomocysteine nucleosidase (EC 3.2.2.9); methylthioadenosine nucleosidase (EC 3.2.2.16). Genes: mtnN (SAMN05216498_1693, A0A1G9ZIZ3)
  S-methyl-5'-thioadenosine + H2O = 5-(methylsulfanyl)-D-ribose + adenine [RHEA:13617]
  5'-deoxyadenosine + H2O = 5-deoxy-D-ribose + adenine [RHEA:29859]
  S-adenosyl-L-homocysteine + H2O = S-(5-deoxy-D-ribos-5-yl)-L-homocysteine + adenine [RHEA:17805]
